miR-216b (seed AAUCUCU)
Canis lupus familiaris, TargetScanHuman 8.0

Members: cfa-miR-216b AAAUCUCUGCAGGCAAAUGUGA

Method: default predictions from seed matches in 3' UTRs; a lower score predicts stronger repression; sites lie in this species' sequence aligned to the human 3' UTR, and genes are matched by the human symbol

Cumulative weighted context++ score -0.4 or lower (13):
ALS2, BCL2L11, BCL2L2, C10orf11, CCNJ, CLK4, DLX2, DLX4, HOXD13, NEUROG2, NUDCD1, OSTF1, PIGF

Score from -0.4 to -0.2 (66):
- ABCC8 (ATP binding cassette subfamily C member 8)
- ACOX1 (acyl-CoA oxidase 1)
- AL356356.1
- ALKBH8 (alkB homolog 8, tRNA methyltransferase)
- ANAPC16 (anaphase promoting complex subunit 16)
- ASB11 (ankyrin repeat and SOCS box containing 11)
- ATG5 (autophagy related 5)
- C11orf57
- C1orf226
- C1orf35
- CARMIL2 (capping protein regulator and myosin 1 linker 2)
- CDPF1 (cysteine rich DPF motif domain containing 1)
- CLYBL (citramalyl-CoA lyase)
- CNGB3 (cyclic nucleotide gated channel subunit beta 3)
- CNIH1 (cornichon family AMPA receptor auxiliary protein 1)
- DCUN1D4 (defective in cullin neddylation 1 domain containing 4)
- DIXDC1 (DIX domain containing 1)
- DKFZP779J2370
- DLG1 (discs large MAGUK scaffold protein 1)
- DNAJC13 (DnaJ heat shock protein family (Hsp40) member C13)
- DPYSL3 (dihydropyrimidinase like 3)
- DRC5 (dynein regulatory complex subunit 5)
- DTHD1 (death domain containing 1)
- EMC2 (ER membrane protein complex subunit 2)
- FAM150B
- FANCD2 (FA complementation group D2)
- FBXO45 (F-box protein 45)
- FBXO8 (F-box protein 8)
- FCGR1A (Fc fragment of IgG receptor Ia)
- FOXD1 (forkhead box D1)
- GARIN5B (golgi associated RAB2 interactor family member 5B)
- GCFC2 (GC-rich sequence DNA-binding factor 2)
- GLRB (glycine receptor beta)
- GRM5 (glutamate metabotropic receptor 5)
- GUCD1 (guanylyl cyclase domain containing 1)
- HABP4 (hyaluronan binding protein 4)
- HTT (huntingtin)
- IQSEC3 (IQ motif and Sec7 domain ArfGEF 3)
- KDM7A (lysine demethylase 7A)
- LOC111096999 (uncharacterized LOC111096999)
- LYSMD1 (LysM domain containing 1)
- MICALCL (MICAL C-terminal like)
- MME (membrane metalloendopeptidase)
- MTO1 (mitochondrial tRNA translation optimization 1)
- NUCKS1 (nuclear casein kinase and cyclin dependent kinase substrate 1)
- PCBD2 (pterin-4 alpha-carbinolamine dehydratase 2)
- PLS1 (plastin 1)
- PTBP1 (polypyrimidine tract binding protein 1)
- RANBP10 (RAN binding protein 10)
- RCE1 (Ras converting CAAX endopeptidase 1)
- RFX4 (regulatory factor X4)
- RP11-47I22.3
- RRM2B (ribonucleotide reductase regulatory TP53 inducible subunit M2B)
- SAR1B (secretion associated Ras related GTPase 1B)
- SEPTIN7 (septin 7)
- SKIL (SKI like proto-oncogene)
- SMOC1 (SPARC related modular calcium binding 1)
- SNX30 (sorting nexin family member 30)
- SPRY3 (sprouty RTK signaling antagonist 3)
- STK26 (serine/threonine kinase 26)
- TBL1XR1 (TBL1X/Y related 1)
- TMSB15B
- TNFRSF11A (TNF receptor superfamily member 11a)
- WDR12 (WD repeat domain 12)
- ZFYVE28 (zinc finger FYVE-type containing 28)
- ZNF423 (zinc finger protein 423)

Score weaker than -0.2, or not scored (288):
PPP1R3B, KIAA1549, C9orf156, RAD23A, UBXN7, TNRC6C, FAM131B, ZEB1, TMEM200B, SLC16A7, VPS41, HELZ, NEGR1, MDM4, HYCC2, CDR2L, RFX3, PSMD1, TPT1, FOSL1, GATAD2B, LZIC, UBA6, IL1RAPL1, ENC1,
JUN, RAB11FIP1, TSPAN31, BCL6B, TBX2, MSH6, PRKAB2, TIMM8A, DNAJB9, ESRRG, KDM5B, TMEM106B, DGKI, CSNK2A1, SCOC, ZMYND11, SDK2, SCAF8, GALNT15, CD6, ELAPOR2, SDHC, COL4A4, MAP3K2, PAX6,
PRDM6, GABPB2, AUTS2, CRLS1, CSMD3, CLCC1, SPATS2L, PPP1R9A, MEF2A, MTM1, MICOS10, LOC100855640, ABL2, FAM204A, CELF2, PCDH10, RCC2, LRIG1, BRAP, RELCH, ZC2HC1A, FOXD3, AFF4, CCNT2, BTN2A2,
ESR1, KLHL15, CCDC50, SRA1, TSC22D3, BLCAP, GATA6, TRIM13, CXXC4, FAM120A, FGF12, MYBL1, RUNX1T1, TTC14, ETV5, SORBS1, ULK2, PDCD6IP, MLLT3, FGFR1, ZFP36L2, EXOC8, RPS6KA3, BTN3A2, SLC6A6,
PLRG1, LIN7A, FRMD5, EIF2S3, IGDCC3, LENG8, KLF12, ZNF207, CCNY, CPEB4, RAP1B, UBR1, TMEM245, KRAS, HSPA4L, IGF2BP2, DCLK1, NAA50, RHOQ, HOXA1, TNPO1, GEMIN6, SETD3, ZNF652, BICRAL,
RORA, RAB11FIP3, MBD5, PXN, ABI2, PLXNA1, GTPBP10, ZBTB7A, CUX2, TBC1D4, FOXO4, FNDC3A, CYP27B1, ENAH, AP4E1, SLC35D1, ZEB2, DNAJB5, RARRES1, CHD1, AGFG1, RABL3, ITPRIPL2, DSEL, PTRH2,
HOXD11, ATP6V0A2, DNAAF10, NFIA, AP5M1, RNF125, ZDHHC9, UBE2R2, HLF, ZFP69B, C1orf116, NFIB, DDHD1, NSL1, IKZF5, WBP11, CASK, HDLBP, SLC25A53, SLITRK5, ARSG, TCF7L2, CCNDBP1, BTN3A1, GABRB1,
TXLNG, UVRAG, PATZ1, GABPA, SET, PDE4B, RAB1A, SMAD3, PKP4, C1orf52, NFIX, CPEB2, TOX3, HAT1, SOCS6, PPAPDC2, SOBP, C14orf23, SLF2, FUS, HHIP, BAHD1, ATG13, PRKCA, TOB2,
DCAF12, NIPBL, SOCS7, XIAP, TAOK1, TM9SF3, RALY, SLC4A8, SP4, YWHAB, NPAS3, UBE2D3, CRY2, TRIM44, RNF169, FTO, DCP2, EVX1, LCOR, PPP4R3A, LOC489516, RP11-1055B8.7, NFYA, AP2B1, MNT,
BRD7, EPS8, UBN1, MARCKS, TASOR, ACACB, C16orf52, NTNG1, SERBP1, HS6ST2, PTPN12, ETNK1, TAP2, SOX5, CMTR2, NANP, METTL24, TCF4, HMGB1, CNOT7, PTCHD1, PEX7, VKORC1L1, PPARGC1B, CAPN7,
NFYB, TRIOBP, ZNF148, GAD1, TTC39B, AGO2, SRL, CLIC5, PPIP5K2, CUL4A, METAP1, FZD5, E2F4, STK36, ZNF521, GRIN2A, TTC9, ZFC3H1, POLR3D, ZNF146, PCGF5, EBF1, CPOX, PAK3, KIAA1239,
AQP2, ZNF24, GALNT1, GLIS3, HELLS, ENPP6, HNF4G, CAD, IRX5, HOXA11, BAG2, UBE2V2, LRP8
